Cytokinins-O-glucoside biosynthesis

Organism: Humulus lupulus
Source: Plant Reactome R-HLH-1119473; GO: cytokinin biosynthetic process (GO:0009691)

Inferred computationally, by protein orthology, from the curated rice pathway; names of forms and residue numbers follow that pathway's proteins.

Part of: Hormone signaling, transport, and metabolism

Steps (the source gives no order):

(1) trans-zeatin+UDP-D-glucose->trans-zeatin-O-glucoside+UDP
Inputs: trans-zeatin + UDP-Glc
Outputs: trans-zeatin-O-glucoside + UDP
Location: cytosol
Enzyme or catalyst: Trans-zeatin O-beta-D-glucosyltransferase, trans-zeatin O-beta-D-glucosyltransferase activity (EC 2.4.1.203)
Where:
  UDP-Glc = UDP-alpha-D-glucose(2-)
  Trans-zeatin O-beta-D-glucosyltransferase = any of Homologues of UDP-glucoronosyl and UDP-glucosyl transferase (LOC_OS02G11640.1), HUMLU_hap_001930F_003.g1.t1, Homologues of cytokinin-O-glucosyltransferase 2 (LOC_OS02G28900.1), Homologues of cytokinin-O-glucosyltransferase 2 (LOC_OS04G25800.1)
  Homologues of UDP-glucoronosyl and UDP-glucosyl transferase (LOC_OS02G11640.1) = any of HUMLU_hap_000813F_006.g1.t1, HUMLU_hap_004582F.g5.t1, HUMLU_hap_003906F_001.g1.t1, HUMLU_hap_000437F_003.g1.t1, HUMLU_hap_001478F_001.g1.t1, HUMLU_hap_001478F_001.g2.t1
  Homologues of cytokinin-O-glucosyltransferase 2 (LOC_OS02G28900.1) = any of HUMLU_hap_000078F_028.g1.t1, HUMLU_hap_003303F_002.g2.t1
  Homologues of cytokinin-O-glucosyltransferase 2 (LOC_OS04G25800.1) = any of HUMLU_hap_000078F_028.g1.t1, HUMLU_hap_005777F_004.g1.t1, HUMLU_hap_003303F_002.g2.t1, HUMLU_hap_002547F_008.g3.t2

(2) dihydrozeatin+UDP-D-glucose->dihydrozeatin-O-glucoside+UDP
Inputs: dihydrozeatin + UDP-Glc
Outputs: dihydrozeatin-O-glucoside + UDP
Location: cytosol
Enzyme or catalyst: Trans-zeatin O-beta-D-glucosyltransferase, glycosyltransferase activity (EC 2.4)

(3) cis-zeatin+UDP-D-glucose->cis-zeatin-O-glucoside+UDP
Inputs: cis-zeatin + UDP-Glc
Outputs: cis-zeatin-O-glucoside + UDP
Location: cytosol
Enzyme or catalyst: Trans-zeatin O-beta-D-glucosyltransferase, cis-zeatin O-beta-D-glucosyltransferase activity (EC 2.4.1.215)

(4) dihydrozeatin-9-N-glucoside+UDP-D-glucose->dihydrozeatin-9-N-glucoside-O-glucoside+UDP
Inputs: dihydrozeatin-9-N-glucoside + UDP-Glc
Outputs: dihydrozeatin-9-N-glucoside-O-glucoside + UDP
Location: cytosol
Enzyme or catalyst: Trans-zeatin O-beta-D-glucosyltransferase, glycosyltransferase activity (EC 2.4)
Where:
  dihydrozeatin-9-N-glucoside = 9-(alpha-D-glucosyl)dihydrozeatin

Participating genes (11): HUMLU_hap_000078F_028.g1.t1, HUMLU_hap_000437F_003.g1.t1, HUMLU_hap_000813F_006.g1.t1, HUMLU_hap_001478F_001.g1.t1, HUMLU_hap_001478F_001.g2.t1, HUMLU_hap_001930F_003.g1.t1, HUMLU_hap_002547F_008.g3.t2, HUMLU_hap_003303F_002.g2.t1, HUMLU_hap_003906F_001.g1.t1, HUMLU_hap_004582F.g5.t1, HUMLU_hap_005777F_004.g1.t1